MapMan bin: RNA processing > RNA surveillance > exosome complex > EXO9 core complex > component RRP46
Species: Oropetium thomaeum
Database: MapMan bin assignment (PLAZA 5.0)
Identifier: 16.4.1.1.6
Parent bin: RNA processing > RNA surveillance > exosome complex > EXO9 core complex

Genes assigned to this bin (1):
- Ot_Chr4_g23573
